A KEGG organism pathway
Organism: Halobacteriovorax marinus (Prokaryotes > Bacteria > Bdellovibrionota > Halobacteriovorax)
Projected from a reference pathway through KEGG orthologs, so not all of it need apply to this organism.

Genes
mutS (BMS_2677): putative DNA mismatch repair protein MutS [K03555]
BMS_0105: putative DNA mismatch repair protein [K07456]
mutL (BMS_2754): putative DNA mismatch repair protein [K03572]
pcrA (BMS_0195): ATP-dependent DNA helicase [K03657; EC 5.6.2.4]
rep (BMS_1986): Rep helicase, a single-stranded DNA-dependent ATPase [K03657; EC 5.6.2.4]
xseA (BMS_2723): putative exodeoxyribonuclease VII large subunit [K03601; EC 3.1.11.6]
xseB (BMS_3350): putative exodeoxyribonuclease VII small subunit [K03602; EC 3.1.11.6]
BMS_0657: putative single-stranded-DNA-specific exonuclease [K07462; EC 3.1.-.-]
ssb (BMS_2893): putative single strand binding protein [K03111]
dnaE (BMS_2518): DNA polymerase III alpha subunit [K02337; EC 2.7.7.7]
dnaN (BMS_0002): putative DNA polymerase III, beta chain [K02338; EC 2.7.7.7]
dnaX (BMS_0050): DNA polymerase III, tau subunit [K02343; EC 2.7.7.7]
BMS_1831: putative DNA polymerase-related protein [K02341; EC 2.7.7.7]
BMS_2721: putative DNA polymerase III PolC-type [K02342; EC 2.7.7.7]
BMS_1335: conserved hypothetical protein [K02342; EC 2.7.7.7]
BMS_0670: putative DNA polymerase III PolC-type alpha subunit [K02342; EC 2.7.7.7]
ligA (BMS_3428): DNA ligase [K01972; EC 6.5.1.2]

This pathway is Mismatch repair - Halobacteriovorax marinus.
KEGG pathway bmx03430
Class: Genetic Information Processing > Replication and repair

DNA mismatch repair (MMR) is a highly conserved biological pathway that plays a key role in maintaining genomic stability. MMR corrects DNA mismatches generated during DNA replication, thereby preventing mutations from becoming permanent in dividing cells. MMR also suppresses homologous recombination and was recently shown to play a role in DNA damage signaling. Defects in MMR are associated with genome-wide instability, predisposition to certain types of cancer including HNPCC, resistance to certain chemotherapeutic agents, and abnormalities in meiosis and sterility in mammalian systems. The Escherichia coli MMR pathway has been extensively studied and is well characterized. In E. coli, the mismatch-activated MutS-MutL-ATP complex licenses MutH to incise the nearest unmethylated GATC sequence. UvrD and an exonuclease generate a gap. This gap is filled by pol III and DNA ligase. The GATC sites are then methylated by Dam. Several human MMR proteins have been identified based on their homology to E. coli MMR proteins. These include human homologs of MutS and MutL. Although E. coli MutS and MutL proteins are homodimers, human MutS and MutL homologs are heterodimers. The role of hemimethylated dGATC sites as a signal for strand discrimination is not conserved from E. coli to human. Human MMR is presumed to be nick-directed in vivo, and is thought to discriminate daughter and template strands using a strand-specific nick.
